Organism: Pseudoclostridium thermosuccinogenes DSM 5807, genome GCF_002896855.1 (Clostridia); 4 of 13 orthologous groups of one pathway present.

- PanE, Ketopantoate reductase (COG1893; EC 1.1.1.169): CDO33_RS14825 (WP_103081342.1, 306 aa)
- PanK, Pantothenate kinase (COG5146; EC 2.7.1.33): CDO33_RS03940 (WP_103080002.1, 282 aa)
- CoaD, Phosphopantetheine adenylyltransferase (COG0669; EC 2.7.7.3): CDO33_RS06705 (WP_103080557.1, 159 aa)
- CoaE, Dephospho-CoA kinase (COG0237; EC 2.7.1.24): CDO33_RS06625 (WP_242973856.1, 201 aa)
Not found in this genome: PanB (COG0413), PanD (COG0853), GadA (COG0076), PanC (COG0414), aPPS (COG1701), CoaA (COG1072), PoK (COG1829), CoaBC (COG0452), CAB4 (COG1019)

Pathway or system: Pantothenate/CoA biosynthesis.
